# ABC transporters - Woronichinia naegeliana
KEGG pathway wna02010
Organism: Woronichinia naegeliana (Prokaryotes > Bacteria > Cyanobacteriota > Woronichinia)
Derived from the reference map by orthology, which does not show that the pathway is active here.
Class: Environmental Information Processing > Membrane transport

The ATP-binding cassette (ABC) transporters form one of the largest known protein families, and are widespread in bacteria, archaea, and eukaryotes. They couple ATP hydrolysis to active transport of a wide variety of substrates such as ions, sugars, lipids, sterols, peptides, proteins, and drugs. The structure of a prokaryotic ABC transporter usually consists of three components; typically two integral membrane proteins each having six transmembrane segments, two peripheral proteins that bind and hydrolyze ATP, and a periplasmic (or lipoprotein) substrate-binding protein. Many of the genes for the three components form operons as in fact observed in many bacterial and archaeal genomes. On the other hand, in a typical eukaryotic ABC transporter, the membrane spanning protein and the ATP-binding protein are fused, forming a multi-domain protein with the membrane-spanning domain (MSD) and the nucleotide-binding domain (NBD).

Interactions and regulation (reference wiring, genes placed by orthology):
* Sulfate/Thiosulfate is linked to the complex of KA717_18735 [cysA]/KA717_23305 [cysA] + cysW + cysT (relation type not given).
* Orthophosphate is linked to the complex of pstB + pstA + pstC/KA717_01225 [pstC] + pstS/KA717_26915 [pstS]/KA717_26920 [pstS] (relation type not given).
* HCO3- is linked to the complex of KA717_35835 [cmpD] + KA717_35840 [cmpC] + ntrB + KA717_35850 [cmpA] (relation type not given).
* Nitrate/Nitrite/Cyanate is linked to the complex of KA717_08335 [nrtC] + ntrB (relation type not given).
* Orthophosphoric monoester is linked to the complex of KA717_28315 [phnC] + phnE + KA717_28320 [phnD] (relation type not given).
* Lipopolysaccharide is linked to the complex of KA717_08035 [wzt]/KA717_32060 [wzt]/KA717_37340 [wzt] + KA717_07975 [wzm]/KA717_32065 [wzm]/KA717_37295 [wzm] (relation type not given).
* Taurine is linked to the complex of KA717_19070 [tauB] + KA717_19080 [tauC] + KA717_19075 [tauA] (relation type not given).
* Alkanesulfonate is linked to KA717_01270 [ssuA] (relation type not given).
* L-Glutamate/L-Aspartate is linked to the complex of KA717_19330 [gltL] + KA717_40030 [gltJ] + KA717_40035 [gltK] + KA717_03245 [gltI] (relation type not given).
* L-Arginine/L-Lysine/L-Histidine is linked to the complex of KA717_16160 [bgtA] + KA717_16165 [bgtB] (relation type not given).
* Lipopolysaccharide is linked to the complex of lptB + KA717_11190 [lptG]/KA717_15510 [lptG] (relation type not given).
* Maltose/Maltodextrin is linked to KA717_09455 [msmX] (relation type not given).
* Betaine/Choline/L-Proline is linked to KA717_06220 [opuC] (relation type not given).
* Galactose oligosaccharide/Cyclomaltodextrin/Maltodextrin is linked to KA717_09455 [msmX] (relation type not given).
* L-Valine/L-Leucine/L-Isoleucine is linked to the complex of KA717_02315 [livF] + KA717_00185 [livG] + KA717_00175 [livM] + KA717_00170 [livH] + KA717_00165 [livK] (relation type not given).
* Melibiose/Raffinose/Isomaltotriose is linked to KA717_09455 [msmX] (relation type not given).
* Mannitol/D-Sorbitol is linked to KA717_09455 [msmX] (relation type not given).
* Glycine/L-Alanine/L-Glutamine is linked to the complex of KA717_10395 [natE] + KA717_11140 [natA] + KA717_31015 [natD] + KA717_24535 [natC] + KA717_29010 [natB] (relation type not given).
* Urea is linked to the complex of urtE + urtD + urtC + KA717_23470 [urtB] + urtA (relation type not given).
* Sucrose/Maltose/alpha,alpha-Trehalose is linked to KA717_09455 [msmX] (relation type not given).
* Cellobiose is linked to KA717_09455 [msmX] (relation type not given).
* Chitobiose is linked to the complex of KA717_33550 [chiG] + KA717_27995 [chiF] + KA717_17630 [chiE] (relation type not given).
* alpha-1,5-L-Arabinobiose/alpha-1,5-L-Arabinotriose/alpha-1,5-L-Arabinotetraose is linked to KA717_09455 [msmX] (relation type not given).
* Chitobiose is linked to KA717_09455 [msmX] (relation type not given).
* Phospholipid is linked to the complex of KA717_15230 [mlaF] + KA717_39205 [mlaE] + KA717_15235 [mlaD] (relation type not given).
* D-Glucose/D-Mannose is linked to KA717_09455 [msmX] (relation type not given).
* Adenosine/Inosine/Uridine is linked to the complex of KA717_12595 [bmpA] + KA717_12605 [nupC] + KA717_26265 [nupA] + KA717_12600 [nupB] (relation type not given).
* Zinc cation is linked to the complex of KA717_34505 [znuC] + KA717_34500 [znuB] + KA717_23365 [znuA]/KA717_34510 [znuA] (relation type not given).
* Cobalt ion is linked to the complex of KA717_07565 [cbiM] + KA717_39590 [cbiO] (relation type not given).
* Nickel is linked to the complex of KA717_07565 [cbiM] + KA717_39590 [cbiO] (relation type not given).
* Biotin is linked to KA717_07020 [bioY] (relation type not given).
* Biotin is linked to the complex of KA717_02505 [ecfT] + KA717_29215 [ecfA1] + KA717_07020 [bioY] + KA717_04355 [ecfA2] (relation type not given).

Genes:
* KA717_01255: sulfate ABC transporter substrate-binding protein [K23163]
* KA717_18755: sulfate ABC transporter substrate-binding protein [K23163]
* KA717_23355: sulfate ABC transporter substrate-binding protein [K23163]
* cysT (KA717_18745): sulfate ABC transporter permease subunit CysT [K02046]
* cysW (KA717_18740): sulfate ABC transporter permease subunit CysW [K02047]
* KA717_18735: TOBE-like domain-containing protein [K02045; EC 7.3.2.3]
* KA717_23305: sulfate ABC transporter ATP-binding protein [K02045; EC 7.3.2.3]
* ntrB (KA717_19555): nitrate ABC transporter permease [K15577]
* KA717_08335: nitrate ABC transporter ATP-binding protein [K15578; EC 7.3.2.4]
* KA717_35850: ABC transporter substrate-binding protein [K11950]
* ntrB (KA717_35845): nitrate ABC transporter permease [K11951]
* KA717_35840: nitrate ABC transporter ATP-binding protein [K11952; EC 7.3.2.-]
* KA717_35835: nitrate ABC transporter ATP-binding protein [K11953; EC 7.3.2.-]
* KA717_19075: aliphatic sulfonate ABC transporter substrate-binding protein [K15551]
* KA717_19080: ABC transporter permease subunit [K15552]
* KA717_19070: ABC transporter ATP-binding protein [K10831; EC 7.6.2.7]
* KA717_01270: aliphatic sulfonate ABC transporter substrate-binding protein [K15553]
* KA717_06220: ABC transporter permease subunit [K05845, K05846]
* KA717_09455: ABC transporter ATP-binding protein [K10112; EC 7.5.2.-]
* KA717_17630: sugar ABC transporter substrate-binding protein [K17244]
* KA717_27995: sugar ABC transporter permease [K17245]
* KA717_33550: carbohydrate ABC transporter permease [K17246]
* KA717_15235: MlaD family protein [K02067]
* KA717_39205: MlaE family lipid ABC transporter permease subunit [K02066]
* KA717_15230: ABC transporter ATP-binding protein [K02065]
* KA717_12595: BMP family ABC transporter substrate-binding protein [K07335]
* KA717_12600: ABC transporter permease [K23535]
* KA717_12605: ABC transporter permease [K23536]
* KA717_26265: ABC transporter ATP-binding protein [K23537]
* pstS (KA717_12415): phosphate ABC transporter substrate-binding protein PstS [K02040]
* pstS (KA717_23575): phosphate ABC transporter substrate-binding protein PstS [K02040]
* KA717_26915: PstS family phosphate ABC transporter substrate-binding protein [K02040]
* KA717_26920: phosphate ABC transporter substrate-binding protein [K02040]
* pstS (KA717_39960): phosphate ABC transporter substrate-binding protein PstS [K02040]
* KA717_01225: ABC transporter permease subunit [K02037]
* pstC (KA717_12420): phosphate ABC transporter permease subunit PstC [K02037]
* pstC (KA717_23570): phosphate ABC transporter permease subunit PstC [K02037]
* pstA (KA717_01220): phosphate ABC transporter permease PstA [K02038]
* pstA (KA717_12425): phosphate ABC transporter permease PstA [K02038]
* pstA (KA717_23565): phosphate ABC transporter permease PstA [K02038]
* pstB (KA717_01215): phosphate ABC transporter ATP-binding protein PstB [K02036; EC 7.3.2.1]
* pstB (KA717_12430): phosphate ABC transporter ATP-binding protein PstB [K02036; EC 7.3.2.1]
* pstB (KA717_23550): phosphate ABC transporter ATP-binding protein PstB [K02036; EC 7.3.2.1]
* pstB (KA717_23560): phosphate ABC transporter ATP-binding protein PstB [K02036; EC 7.3.2.1]
* KA717_28320: phosphate/phosphite/phosphonate ABC transporter substrate-binding protein [K02044]
* phnE (KA717_28310): phosphonate ABC transporter, permease protein PhnE [K02042]
* KA717_28315: ATP-binding cassette domain-containing protein [K02041; EC 7.3.2.2]
* KA717_03245: transporter substrate-binding domain-containing protein [K10001]
* KA717_40035: ABC transporter permease subunit [K10002]
* KA717_40030: amino acid ABC transporter permease [K10003]
* KA717_19330: amino acid ABC transporter ATP-binding protein [K10004; EC 7.4.2.1]
* KA717_16165: ABC transporter permease subunit [K17062]
* KA717_16160: amino acid ABC transporter ATP-binding protein [K17063; EC 7.4.2.1]
* KA717_00165: ABC transporter substrate-binding protein [K01999]
* KA717_00170: branched-chain amino acid ABC transporter permease [K01997]
* KA717_00175: branched-chain amino acid ABC transporter permease [K01998]
* KA717_00185: ABC transporter ATP-binding protein [K01995]
* KA717_02315: ABC transporter ATP-binding protein [K01996]
* KA717_29010: ABC transporter substrate-binding protein [K11954]
* KA717_24535: branched-chain amino acid ABC transporter permease [K11955]
* KA717_31015: branched-chain amino acid ABC transporter permease [K11956]
* KA717_11140: ABC transporter ATP-binding protein [K11957]
* KA717_10395: ABC transporter ATP-binding protein [K11958]
* urtA (KA717_23475): urea ABC transporter substrate-binding protein [K11959]
* KA717_23470: branched-chain amino acid ABC transporter permease [K11960]
* urtC (KA717_23465): urea ABC transporter permease subunit UrtC [K11961]
* urtD (KA717_39125): urea ABC transporter ATP-binding protein UrtD [K11962]
* urtE (KA717_39120): urea ABC transporter ATP-binding subunit UrtE [K11963]
* KA717_23365: zinc ABC transporter substrate-binding protein [K09815]
* KA717_34510: zinc ABC transporter substrate-binding protein [K09815]
* KA717_34500: metal ABC transporter permease [K09816]
* KA717_34505: metal ABC transporter ATP-binding protein [K09817; EC 7.2.2.20]
* KA717_07565: energy-coupling factor ABC transporter permease [K02007]
* KA717_39590: energy-coupling factor ABC transporter ATP-binding protein [K02006]
* KA717_07020: biotin transporter BioY [K03523]
* KA717_02505: CbiQ family ECF transporter T component [K16785]
* KA717_29215: energy-coupling factor ABC transporter ATP-binding protein [K16786; EC 7.-.-.-]
* KA717_04355: energy-coupling factor ABC transporter ATP-binding protein [K16787; EC 7.-.-.-]
* KA717_07975: ABC transporter permease [K09690]
* KA717_32065: ABC transporter permease [K09690]
* KA717_37295: ABC transporter permease [K09690]
* KA717_08035: ABC transporter ATP-binding protein [K09691; EC 7.5.2.14]
* KA717_32060: ABC transporter ATP-binding protein [K09691; EC 7.5.2.14]
* KA717_37340: ABC transporter ATP-binding protein [K09691; EC 7.5.2.14]
* KA717_11190: LptF/LptG family permease [K11720]
* KA717_15510: LptF/LptG family permease [K11720]
* lptB (KA717_11185): LPS export ABC transporter ATP-binding protein [K06861; EC 7.5.2.5]
* KA717_10500: ABC transporter ATP-binding protein/permease [K11085; EC 7.5.2.6]
* KA717_22920: ABC transporter ATP-binding protein/permease [K18889]
* KA717_14095: ABC transporter ATP-binding protein/permease [K18890]
* KA717_32820: peptidase domain-containing ABC transporter [K11004]
* KA717_03305: ABC transporter ATP-binding protein/permease [K02471]
* KA717_23150: ATP-binding cassette domain-containing protein [K02471]
* KA717_23190: ATP-binding cassette domain-containing protein [K02471]
* KA717_23240: ATP-binding cassette domain-containing protein [K02471]
* KA717_39855: ATP-binding cassette domain-containing protein [K02471]

Compounds on the reference map, across all species:
Orthophosphate; L-Glutamate; D-Glucose; Heme; Manganese; Glycine; Zinc cation; L-Alanine; L-Lysine; L-Aspartate; Glutathione; Sulfate; L-Arginine; L-Glutamine; L-Serine; Copper; L-Ornithine; L-Phenylalanine; Urea; Nitrite; Sucrose; sn-Glycerol 3-phosphate; D-Fructose; Oligopeptide; Dipeptide; Choline; Glycerol; Biotin; D-Ribose; L-Leucine; Putrescine; L-Histidine; myo-Inositol; N-Acetyl-D-glucosamine; L-Proline; L-Amino acid; D-Mannose; Cobalt ion; D-Xylose; L-Valine; Cellobiose; L-Threonine; Maltose; Adenosine; Lactose; Nitrate; Taurine; Riboflavin; L-Arabinose; HCO3-; Nickel; Inosine; Uridine; Spermidine; Thiosulfate; Deoxyguanosine; D-Galacturonate; Lipopolysaccharide; Thiamine; Xylitol; Guanosine; Mannitol; L-Isoleucine; 5-Aminolevulinate; Pectate; Cytidine; Carnitine; L-Cystine; Raffinose; Erythritol; Deoxyuridine; Deoxyadenosine; Betaine; D-Sorbitol; D-Methionine; Phospholipid; Deoxycytidine; Choline sulfate; Cyclomaltodextrin; alpha,alpha-Trehalose; Orthophosphoric monoester; Hydroxyproline; Inositol 1-phosphate; 4-Trimethylammoniobutanoate; 4-Amino-5-hydroxymethyl-2-methylpyrimidine; Sodium cation; Cyanate; D-Allose; Phthalate; Xylobiose; Bacitracin; Chitobiose; Nopaline; D-Rhamnose; Xanthosine; Lipoprotein; Maltotriose; Maltodextrin; Oleandomycin; Isomaltotriose; Digalacturonate; 2-Aminoethylphosphonate; Galactose oligosaccharide; Methyl beta-D-galactoside; (E)-4-(Trimethylammonio)but-2-enoate; Octopine; Ciprofloxacin; Melibiose; Deoxyinosine; Vitamin B12; Fe(III)hydroxamate; Fe(III)dicitrate; Fe-enterobactin; Molybdate; Norfloxacin; Capsular polysaccharide; Lipo-oligosaccharide; Teichoic acid; Hemine; Sparfloxacin; Moxifloxacin; Polymyxin B; Colistin sulfate; Fe2+; Fe3+; Alkanesulfonate; Coelichelin; AI-2; Mannopine; Nickel(2+); N-Formyl-4-amino-5-aminomethyl-2-methylpyrimidine; alpha-1,5-L-Arabinobiose; alpha-1,5-L-Arabinotriose; alpha-1,5-L-Arabinotetraose; Aldotetraouronic acid; Tungstate; D-Galactofuranose; S-Methyl-L-cysteine; Maltotetraose
